Protein biosynthesis > ribosome biogenesis > large ribosomal subunit (LSU) > LSU proteome > component RPL12
Populus trichocarpa, MapMan bin assignment (PLAZA 5.0)

Identifier: 17.1.2.1.12
Parent bin: Protein biosynthesis > ribosome biogenesis > large ribosomal subunit (LSU) > LSU proteome

Genes assigned to this bin (5):
LOC127904706, LOC18107840, LOC18107841, LOC18109584, LOC7485512
